(S)-allantoin degradation in Brucella microti CCM 4915

Class: Nitrogen metabolism. Proteins placed by automatic annotation (unreviewed entries).

Member: ureidoglycolate lyase (EC 4.3.2.3). Genes: allA (BMI_I508, C7LGJ9)
  (S)-ureidoglycolate = urea + glyoxylate [RHEA:11304]
